Organism: Pedobacter duraquae. Proteins placed by automatic annotation (unreviewed entries).

Sub-pathway: 2-amino-4-hydroxy-6-hydroxymethyl-7,8-dihydropteridine diphosphate from 7,8-dihydroneopterin triphosphate
Step 3 of 4: dihydroneopterin aldolase (EC 4.1.2.25). Genes: CLV32_3611 (A0A4R6IFZ7)
  7,8-dihydroneopterin = 6-hydroxymethyl-7,8-dihydropterin + glycolaldehyde [RHEA:10540]

Sub-pathway: 7,8-dihydrofolate from 2-amino-4-hydroxy-6-hydroxymethyl-7,8-dihydropteridine diphosphate and 4-aminobenzoate
Step 1 of 2: dihydropteroate synthase (EC 2.5.1.15). Genes: CLV32_4310 (A0A4R6IDC6)
  (7,8-dihydropterin-6-yl)methyl diphosphate + 4-aminobenzoate = 7,8-dihydropteroate + diphosphate [RHEA:19949]

Sub-pathway: 5,6,7,8-tetrahydrofolate from 7,8-dihydrofolate
Step 1 of 1: dihydrofolate reductase (EC 1.5.1.3). Genes: CLV32_1034 (A0A4R6IRA8)
  (6S)-5,6,7,8-tetrahydrofolate + NADP(+) = 7,8-dihydrofolate + NADPH + H(+) [RHEA:15009]

Not placed at a step:
Other members. Genes: CLV32_1732 (A0A4V3C3N3)

Pathway: tetrahydrofolate biosynthesis (cofactor biosynthesis) in Pedobacter duraquae.
